L-phenylalanine biosynthesis in Bifidobacterium mongoliense DSM 21395

Class: Amino-acid biosynthesis. Proteins placed by automatic annotation (unreviewed entries).

Sub-pathway: phenylpyruvate from prephenate
Step 1 of 1: prephenate dehydratase (EC 4.2.1.51). Genes: BMON_0602 (A0A087C195)
  prephenate + H(+) = 3-phenylpyruvate + CO2 + H2O [RHEA:21648]
